A KEGG organism pathway
Organism: Erwinia pyrifoliae DSM 12163 (Prokaryotes > Bacteria > Enterobacteria > Erwinia)
Derived from the reference map by orthology, which does not show that the pathway is active here.

Genes
vanX (EPYR_03109): D-alanyl-D-alanine dipeptidase [K08641; EC 3.4.13.22]
ddlB (EPYR_00788): D-alanine-D-alanine ligase [K01921; EC 6.3.2.4]
dadX (EPYR_01745): Alanine racemase [K01775; EC 5.1.1.1]
murF (EPYR_00782): UDP-N-acetylmuramoylalanyl-D-glutamyl-2,6-diaminopimelate-D-alanyl-D-alanine ligase [K01929; EC 6.3.2.10]
mraY (EPYR_00783): phospho-N-acetylmuramoyl-pentapeptidetransferase [K01000; EC 2.7.8.13]
murG (EPYR_00786): UDP-N-acetylglucosamine:N-acetylmuramyl-(pentapeptide) pyrophosphoryl-undecaprenol N-acetylglucosamine transferase [K02563; EC 2.4.1.227]

This pathway is Vancomycin resistance - Erwinia pyrifoliae DSM 12163.
KEGG pathway epr01502
Class: Human Diseases > Drug resistance: antimicrobial
